A KEGG organism pathway
Organism: Nannospalax galili (Upper Galilee mountains blind mole rat) (Eukaryotes > Animals > Mammals > Rodents)
Derived from the reference map by orthology, which does not show that the pathway is active here.

Reactions
Phosphatidylcholine => Linoleate. Phosphatidylcholine + H2O <=> 1-Acyl-sn-glycero-3-phosphocholine + Linoleate (R07064, EC 3.1.1.4). Catalysed by secretory phospholipase A2: Pla2g2e (103724724), Pla2g2a (103724725), Pla2g5 (103724726), Pla2g2d (103724727), Pla2g2f (103724729), Pla2g2c (103728585), Pla2g10 (103731556), Pla2g12b (103736956), Pla2g1b (103740198), Pla2g3 (103740430), Pla2g12a (103742445); phospholipase B1, membrane-associated: Plb1 (103730233); cytosolic phospholipase A2: Pla2g4a (103726649), Pla2g4c (103732429), Pla2g4b (103744942), Pla2g4e (103744945), Pla2g4d (103744946), Pla2g4f (103744947); calcium-independent phospholipase A2: Pla2g6 (103748592); HRAS-like suppressor 3: 103735074.
Linoleate => (9Z,11E)-(13S)-13-Hydroperoxyoctadeca-9,11-dienoic acid. Linoleate + Oxygen <=> (9Z,11E)-(13S)-13-Hydroperoxyoctadeca-9,11-dienoic acid (R03626, EC 1.13.11.33). Catalysed by arachidonate 15-lipoxygenase: Alox15 (103752179).
Linoleate => 9(10)-EpOME. Linoleate + Oxygen + NADPH + H+ <=> 9(10)-EpOME + NADP+ + H2O (R07055, EC 1.14.14.1, 1.14.14.-). Catalysed by cytochrome P450 family 1 subfamily A2: 103736875; cytochrome P450 family 2 subfamily C: 103729081, 103732440, 103732443, 103732444, 103732445, 103732447, 103744062, 103749112, 103752530; cytochrome P450 family 2 subfamily E1: 103725848; cytochrome P450 family 2 subfamily J: 103730878, 103730879, 103730880, 103737136; cytochrome P450 family 3 subfamily A: 103726479, 103726480.
Linoleate => 12(13)-EpOME. Linoleate + Oxygen + NADPH + H+ <=> 12(13)-EpOME + NADP+ + H2O (R07056, EC 1.14.14.1, 1.14.14.-). Catalysed by cytochrome P450 family 1 subfamily A2: 103736875; cytochrome P450 family 2 subfamily C: 103729081, 103732440, 103732443, 103732444, 103732445, 103732447, 103744062, 103749112, 103752530; cytochrome P450 family 2 subfamily E1: 103725848; cytochrome P450 family 2 subfamily J: 103730878, 103730879, 103730880, 103737136; cytochrome P450 family 3 subfamily A: 103726479, 103726480.

This pathway is Linoleic acid metabolism - Nannospalax galili (Upper Galilee mountains blind mole rat).
KEGG pathway ngi00591
Class: Metabolism > Lipid metabolism
